1,6-anhydro-N-acetylmuramate degradation in Sphaerotilus mobilis

Class: Amino-sugar metabolism. Proteins placed by automatic annotation (unreviewed entries).

Member: anhydro-N-acetylmuramic acid kinase (EC 2.7.1.170). Genes: anmK (EV685_2732, A0A4Q7LIA8)
  1,6-anhydro-N-acetyl-beta-muramate + ATP + H2O = N-acetyl-D-muramate 6-phosphate + ADP + H(+) [RHEA:24952]
